1,4-dihydroxy-2-naphthoate biosynthesis in Arsenicibacter rosenii

Class: Quinol/quinone metabolism. Proteins placed by automatic annotation (unreviewed entries).

Sub-pathway: 1,4-dihydroxy-2-naphthoate from chorismate
Step 2 of 7: 2-succinyl-5-enolpyruvyl-6-hydroxy-3-cyclohexene-1-carboxylic-acid synthase (EC 2.2.1.9). Genes: menD (BLX24_02290, A0A1S2VRP0)
  isochorismate + 2-oxoglutarate + H(+) = 5-enolpyruvoyl-6-hydroxy-2-succinyl-cyclohex-3-ene-1-carboxylate + CO2 [RHEA:25593]
Step 6 of 7: 1,4-dihydroxy-2-naphthoyl-CoA synthase (EC 4.1.3.36). Genes: menB (BLX24_08390, A0A1S2VM83)
  2-succinylbenzoyl-CoA + H(+) = 1,4-dihydroxy-2-naphthoyl-CoA + H2O [RHEA:26562]
